# Butanoate metabolism - Heterocephalus glaber (naked mole-rat)
KEGG pathway hgl00650
Organism: Heterocephalus glaber (naked mole-rat) (Eukaryotes > Animals > Mammals > Rodents)
Genes are placed on KEGG's reference pathway by orthology. The organism may not use every step.
Class: Metabolism > Carbohydrate metabolism

GABA (gamma-Aminobutyrate) shunt (module M00027, complete in this genome)
(1) L-Glutamate => 4-Aminobutanoate. L-Glutamate <=> 4-Aminobutanoate + CO2 (R00261, EC 4.1.1.15). Catalysed by glutamate decarboxylase: Gad1 (101725846), Gad2 (101698166), 101716322.
(2) 4-Aminobutanoate <=> Succinate semialdehyde. 4-Aminobutanoate + 2-Oxoglutarate <=> Succinate semialdehyde + L-Glutamate (R01648, EC 2.6.1.19). Catalysed by 4-aminobutyrate aminotransferase / (S)-3-amino-2-methylpropionate transaminase: Abat (101712584).
(3) Succinate semialdehyde => Succinate. Succinate semialdehyde + NAD+ + H2O <=> Succinate + NADH + H+ (R00713, EC 1.2.1.24). Catalysed by succinate-semialdehyde dehydrogenase: Aldh5a1 (101723101).

Ketone body biosynthesis, acetyl-CoA => acetoacetate/3-hydroxybutyrate/acetone (module M00088, partly present)
(1) Acetyl-CoA <=> Acetoacetyl-CoA. 2 Acetyl-CoA <=> CoA + Acetoacetyl-CoA (R00238, EC 2.3.1.9). Catalysed by acetyl-CoA C-acetyltransferase: Acat1 (101709659), Acat2 (101712256).
(2) Acetoacetyl-CoA + Acetyl-CoA => (S)-3-Hydroxy-3-methylglutaryl-CoA. (S)-3-Hydroxy-3-methylglutaryl-CoA + CoA <=> Acetyl-CoA + H2O + Acetoacetyl-CoA (R01978, EC 2.3.3.10). Catalysed by hydroxymethylglutaryl-CoA synthase: Hmgcs1 (101712604), Hmgcs2 (101712063).
(3) (S)-3-Hydroxy-3-methylglutaryl-CoA => Acetoacetate + Acetyl-CoA. (S)-3-Hydroxy-3-methylglutaryl-CoA <=> Acetyl-CoA + Acetoacetate (R01360, EC 4.1.3.4). Catalysed by hydroxymethylglutaryl-CoA lyase: Hmgcl (101716848), Hmgcll1 (101723463).
(4) Acetoacetate <=> (R)-3-Hydroxybutanoate. (R)-3-Hydroxybutanoate + NAD+ <=> Acetoacetate + NADH + H+ (R01361, EC 1.1.1.30). Catalysed by 3-hydroxybutyrate dehydrogenase: Bdh1 (101721736).
(5) From the product of step 3: Acetoacetate => Acetone. Reaction R01366. No gene is listed for this step.

Further reactions
* Acetoacetate <=> Acetoacetyl-CoA. Succinyl-CoA + Acetoacetate <=> Succinate + Acetoacetyl-CoA (R00410, EC 2.8.3.5). Catalysed by 3-oxoacid CoA-transferase: Oxct1 (101718900), Oxct2 (101716155).
* Acetoacetate => Acetoacetyl-CoA. ATP + Acetoacetate + CoA <=> AMP + Diphosphate + Acetoacetyl-CoA (R01357, EC 6.2.1.16). Catalysed by acetoacetyl-CoA synthetase: Aacs (101700737).
* Butanoyl-CoA => Crotonoyl-CoA. Butanoyl-CoA + FAD <=> FADH2 + Crotonoyl-CoA (R01175, EC 1.3.8.1). Catalysed by butyryl-CoA dehydrogenase: Acads (101722158).
* Butanoic acid => Butanoyl-CoA. ATP + Butanoic acid + CoA <=> AMP + Diphosphate + Butanoyl-CoA (R01176, EC 6.2.1.2). Catalysed by medium-chain acyl-CoA synthetase: Acsm5 (101711830), Acsm3 (101703873), Acsm2a (101712192), Acsm4 (101698533); medium-chain acyl-CoA ligase / lipoate-activating enzyme: Acsm1 (101712893).
* Crotonoyl-CoA <=> (S)-3-Hydroxybutanoyl-CoA. (S)-3-Hydroxybutanoyl-CoA <=> Crotonoyl-CoA + H2O (R03026, EC 4.2.1.17). Catalysed by enoyl-CoA hydratase: Echs1 (101697414); enoyl-CoA hydratase / 3-hydroxyacyl-CoA dehydrogenase / 3,2-trans-enoyl-CoA isomerase: Ehhadh (101699730); enoyl-CoA hydratase / long-chain 3-hydroxyacyl-CoA dehydrogenase: Hadha (101724137).
* (S)-3-Hydroxybutanoyl-CoA <=> Acetoacetyl-CoA. (S)-3-Hydroxybutanoyl-CoA + NAD+ <=> Acetoacetyl-CoA + NADH + H+ (R01975, EC 1.1.1.35). Catalysed by 3-hydroxyacyl-CoA dehydrogenase: Hadh (101712136); enoyl-CoA hydratase / 3-hydroxyacyl-CoA dehydrogenase / 3,2-trans-enoyl-CoA isomerase: Ehhadh.
* 2-Oxoglutarate => 2-Hydroxyglutarate. 2-Hydroxyglutarate + FAD <=> 2-Oxoglutarate + FADH2 (R03534, EC 1.1.99.2). Catalysed by 2-hydroxyglutarate dehydrogenase: L2hgdh (101702109).

Compounds on the reference map, across all species
Pyruvate; Acetyl-CoA; L-Glutamate; 2-Oxoglutarate; Succinate; Succinyl-CoA; Fumarate; Methanol; Butanoyl-CoA; Acetoacetate; Acetone; Succinate semialdehyde; Butanoic acid; Acetoacetyl-CoA; 4-Aminobutanoate; (S)-3-Hydroxy-3-methylglutaryl-CoA; (R)-Malate; Diacetyl; (R)-Acetoin; Crotonoyl-CoA; 4-Hydroxybutanoic acid; (R)-3-Hydroxybutanoate; (S)-3-Hydroxybutanoyl-CoA; Maleic acid; Butanal; (S)-Acetoin; Propan-2-ol; Vinylacetyl-CoA; Glutaconyl-1-CoA; Butanoylphosphate; 2-Hydroxyglutarate; (R,R)-Butane-2,3-diol; (S,S)-Butane-2,3-diol; 2-Hydroxyglutaryl-CoA; (R)-3-Hydroxybutanoyl-CoA; (R)-3-((R)-3-Hydroxybutanoyloxy)butanoate; (S)-2-Acetolactate; 1-Butanol; Poly-beta-hydroxybutyrate; 3-Butynoate; 3-Butyn-1-al; 3-Butyn-1-ol; 4-Hydroxybutyryl-CoA; Methyl acetate; meso-2,3-Butanediol; Propane; Butane

Modules complete in this genome
* GABA (gamma-Aminobutyrate) shunt (M00027)

Related pathways
* Glycolysis / Gluconeogenesis; Citrate cycle (TCA cycle); Alanine, aspartate and glutamate metabolism; Arginine and proline metabolism; Pyruvate metabolism; Vitamin B6 metabolism
